# Secondary bile acid biosynthesis - Clostridium bornimense
KEGG pathway clt00121
Organism: Clostridium bornimense (Prokaryotes > Bacteria > Clostridia > Clostridium)
The steps and any description are KEGG's general ones. This genome's genes are matched to them by orthology.
Class: Metabolism > Lipid metabolism

[Genes]
  cbh (CM240_1766): Choloylglycine hydrolase [K01442; EC 3.5.1.24]
